Organism: Arabis alpina
Source: PlantRegMap
Method: promoter motif matches that lie in conserved elements or pass the FunTFBS conservation filter

Targets with a functional binding site (FunTFBS) (5):
AALP_AA1G079600, AALP_AA3G097600, AALP_AA3G321600, AALP_AA5G088200, AALP_AAs72209U000500

Targets with a motif in a conserved element (49):
AALP_AA1G066100, AALP_AA1G158000, AALP_AA1G208700, AALP_AA1G208800, AALP_AA1G220900, AALP_AA1G276000, AALP_AA1G287900, AALP_AA1G329800, AALP_AA1G330100, AALP_AA2G103800, AALP_AA2G103900, AALP_AA2G150500, AALP_AA2G254300, AALP_AA3G115100, AALP_AA3G116300, AALP_AA3G171900, AALP_AA3G172400, AALP_AA3G188900, AALP_AA3G307300, AALP_AA4G006000, AALP_AA4G064500, AALP_AA4G124300, AALP_AA4G143000, AALP_AA5G034200, AALP_AA5G103800,
AALP_AA5G120400, AALP_AA5G143200, AALP_AA5G180800, AALP_AA5G197600, AALP_AA5G236200, AALP_AA6G179700, AALP_AA7G033000, AALP_AA7G158400, AALP_AA7G162000, AALP_AA7G239000, AALP_AA8G048300, AALP_AA8G074000, AALP_AA8G097900, AALP_AA8G101900, AALP_AA8G102100, AALP_AA8G149800, AALP_AA8G305700, AALP_AA8G310000, AALP_AA8G326300, AALP_AA8G416500, AALP_AA8G456900, AALP_AA8G500000, AALP_AAs42668U000100, AALP_AAs74153U000300

Regulon: AALP_AA2G095600 targets
